Responses to stimuli: abiotic stimuli and stresses

Organism: Vigna unguiculata
Source: Plant Reactome R-VUN-8932729; GO: response to stimulus (GO:0050896)

Inferred computationally, by protein orthology, from the curated rice pathway; names of forms and residue numbers follow that pathway's proteins.

Child pathways:
- Response to cold temperature
- Response to submergence
- Response to Drought
- Flowering under drought stress
- Response to heavy metals
- Response to salinity
- Gravitropism under normal or artificial gravity environments

Members (sub-pathways included) (259): Vigun01g001400.v1.2, Vigun01g015401.v1.2, Vigun01g023200.v1.2, Vigun01g078500.v1.2, Vigun01g094300.v1.2, Vigun01g105100.v1.2, Vigun01g114900.v1.2, Vigun01g122900.v1.2, Vigun01g131200.v1.2, Vigun01g137100.v1.2, Vigun01g137200.v1.2, Vigun01g137900.v1.2, Vigun01g142900.v1.2, Vigun01g155100.v1.2, Vigun01g171100.v1.2, Vigun01g173000.v1.2, Vigun01g173200.v1.2, Vigun01g203300.v1.2, Vigun01g204000.v1.2, Vigun01g204200.v1.2, Vigun01g205900.v1.2, Vigun01g209400.v1.2, Vigun01g211900.v1.2, Vigun01g220700.v1.2, Vigun01g228400.v1.2, Vigun01g235800.v1.2, Vigun02g012700.v1.2, Vigun02g032900.v1.2, Vigun02g037500.v1.2, Vigun02g042100.v1.2, Vigun02g057800.v1.2, Vigun02g109800.v1.2, Vigun02g120400.v1.2, Vigun02g121700.v1.2, Vigun02g134600.v1.2, Vigun02g135200.v1.2, Vigun02g135300.v1.2, Vigun02g140800.v1.2, Vigun02g145900.v1.2, Vigun02g163400.v1.2, Vigun02g172800.v1.2, Vigun02g172900.v1.2, Vigun02g179200.v1.2, Vigun02g185200.v1.2, Vigun02g201200.v1.2, Vigun03g002200.v1.2, Vigun03g003000.v1.2, Vigun03g015200.v1.2, Vigun03g017700.v1.2, Vigun03g028000.v1.2, Vigun03g030000.v1.2, Vigun03g037200.v1.2, Vigun03g040400.v1.2, Vigun03g074600.v1.2, Vigun03g094700.v1.2, Vigun03g094800.v1.2, Vigun03g110100.v1.2, Vigun03g137500.v1.2, Vigun03g145200.v1.2, Vigun03g183800.v1.2, Vigun03g187300.v1.2, Vigun03g194500.v1.2, Vigun03g206900.v1.2, Vigun03g257200.v1.2, Vigun03g268900.v1.2, Vigun03g273900.v1.2, Vigun03g280100.v1.2, Vigun03g300500.v1.2, Vigun03g311100.v1.2, Vigun03g311200.v1.2, Vigun03g337800.v1.2, Vigun03g342500.v1.2, Vigun03g343000.v1.2, Vigun03g348700.v1.2, Vigun03g350000.v1.2, Vigun03g389400.v1.2, Vigun03g394500.v1.2, Vigun03g431000.v1.2, Vigun03g446600.v1.2, Vigun03g448700.v1.2, Vigun03g448800.v1.2, Vigun04g002800.v1.2, Vigun04g004400.v1.2, Vigun04g021700.v1.2, Vigun04g050100.v1.2, Vigun04g053000.v1.2, Vigun04g054200.v1.2, Vigun04g068400.v1.2, Vigun04g079700.v1.2, Vigun04g162000.v1.2, Vigun05g004800.v1.2, Vigun05g021000.v1.2, Vigun05g024400.v1.2, Vigun05g041400.v1.2, Vigun05g042400.v1.2, Vigun05g045000.v1.2, Vigun05g056900.v1.2, Vigun05g100600.v1.2, Vigun05g118000.v1.2, Vigun05g149100.v1.2, Vigun05g149500.v1.2, Vigun05g154100.v1.2, Vigun05g154201.v1.2, Vigun05g156542.v1.2, Vigun05g162700.v1.2, Vigun05g176000.v1.2, Vigun05g181100.v1.2, Vigun05g207000.v1.2, Vigun05g230300.v1.2, Vigun05g236900.v1.2, Vigun05g248600.v1.2, Vigun05g249400.v1.2, Vigun05g255600.v1.2, Vigun05g262000.v1.2, Vigun05g297000.v1.2, Vigun05g298900.v1.2, Vigun06g001400.v1.2, Vigun06g033600.v1.2, Vigun06g044800.v1.2, Vigun06g053300.v1.2, Vigun06g076700.v1.2, Vigun06g082700.v1.2, Vigun06g100500.v1.2, Vigun06g104200.v1.2, Vigun06g107500.v1.2, Vigun06g122600.v1.2, Vigun06g129900.v1.2, Vigun06g162000.v1.2, Vigun06g163900.v1.2, Vigun06g168500.v1.2, Vigun06g177400.v1.2, Vigun06g179700.v1.2, Vigun06g185600.v1.2, Vigun06g229100.v1.2, Vigun06g237400.v1.2, Vigun07g003600.v1.2, Vigun07g031100.v1.2, Vigun07g033300.v1.2, Vigun07g047400.v1.2, Vigun07g052800.v1.2, Vigun07g052900.v1.2, Vigun07g059300.v1.2, Vigun07g059700.v1.2, Vigun07g100300.v1.2, Vigun07g105600.v1.2, Vigun07g106600.v1.2, Vigun07g106700.v1.2, Vigun07g132100.v1.2, Vigun07g132900.v1.2, Vigun07g134500.v1.2, Vigun07g139600.v1.2, Vigun07g142500.v1.2, Vigun07g144900.v1.2, Vigun07g149000.v1.2, Vigun07g163500.v1.2, Vigun07g164200.v1.2, Vigun07g185500.v1.2, Vigun07g188700.v1.2, Vigun07g195100.v1.2, Vigun07g201700.v1.2, Vigun07g212700.v1.2, Vigun07g216100.v1.2, Vigun07g229900.v1.2, Vigun07g230000.v1.2, Vigun07g231700.v1.2, Vigun07g235000.v1.2, Vigun07g259500.v1.2, Vigun07g270500.v1.2, Vigun07g277200.v1.2, Vigun07g280700.v1.2, Vigun08g000900.v1.2, Vigun08g010600.v1.2, Vigun08g013500.v1.2, Vigun08g014600.v1.2, Vigun08g017600.v1.2, Vigun08g017800.v1.2, Vigun08g025300.v1.2, Vigun08g026300.v1.2, Vigun08g030300.v1.2, Vigun08g034600.v1.2, Vigun08g034900.v1.2, Vigun08g039400.v1.2, Vigun08g045400.v1.2, Vigun08g048900.v1.2, Vigun08g076200.v1.2, Vigun08g085400.v1.2, Vigun08g098500.v1.2, Vigun08g104700.v1.2, Vigun08g120100.v1.2, Vigun08g130700.v1.2, Vigun08g151200.v1.2, Vigun08g189700.v1.2, Vigun08g196300.v1.2, Vigun08g214900.v1.2, Vigun08g215900.v1.2, Vigun08g224400.v1.2, Vigun09g010300.v1.2, Vigun09g031700.v1.2, Vigun09g031800.v1.2, Vigun09g035500.v1.2, Vigun09g041500.v1.2, Vigun09g055300.v1.2, Vigun09g060700.v1.2, Vigun09g062200.v1.2, Vigun09g076300.v1.2, Vigun09g110200.v1.2, Vigun09g131100.v1.2, Vigun09g136000.v1.2, Vigun09g136100.v1.2, Vigun09g136300.v1.2, Vigun09g144800.v1.2, Vigun09g148800.v1.2, Vigun09g153200.v1.2, Vigun09g162900.v1.2, Vigun09g164900.v1.2, Vigun09g175000.v1.2, Vigun09g178700.v1.2, Vigun09g179300.v1.2, Vigun09g192400.v1.2, Vigun09g215300.v1.2, Vigun09g223200.v1.2, Vigun09g224400.v1.2, Vigun09g236200.v1.2, Vigun09g237600.v1.2, Vigun09g237900.v1.2, Vigun09g244300.v1.2, Vigun09g247600.v1.2, Vigun09g250600.v1.2, Vigun09g260000.v1.2, Vigun09g263900.v1.2, Vigun09g266100.v1.2, Vigun09g268800.v1.2, Vigun09g276100.v1.2, Vigun10g005600.v1.2, Vigun10g043500.v1.2, Vigun10g099500.v1.2, Vigun10g144200.v1.2, Vigun10g151700.v1.2, Vigun10g192500.v1.2, Vigun10g195700.v1.2, Vigun11g004800.v1.2, Vigun11g004900.v1.2, Vigun11g019000.v1.2, Vigun11g033600.v1.2, Vigun11g088300.v1.2, Vigun11g120300.v1.2, Vigun11g134800.v1.2, Vigun11g135100.v1.2, Vigun11g142400.v1.2, Vigun11g142500.v1.2, Vigun11g143400.v1.2, Vigun11g148400.v1.2, Vigun11g148500.v1.2, Vigun11g152600.v1.2, Vigun11g160200.v1.2, Vigun11g176800.v1.2, Vigun11g179700.v1.2, Vigun11g206700.v1.2, Vigun11g212900.v1.2
Oryza sativa Japonica Group genes: CPK13, CPK5, RBOHE, RBOHF